EMBL GEMs Lactobacillus uvarum DSM 19971, a genome-scale metabolic model of Lactobacillus uvarum DSM 19971: subsystems with one or two reactions
The model file names no subsystems; reactions are grouped by the subsystem or pathway that their identifiers have in BiGG, VMH, KEGG or MetaCyc, so a group may be only a fragment of its pathway.

- 2-Oxoglutarate + H+ + Isochorismate → 2-Succinyl-6-hydroxy-2,4-cyclohexadiene-1-carboxylate + CO2 + Pyruvate in the cytosol. 2 succinyl 6 hydroxy 2 4 cyclohexadiene 1 carboxylate synthase (EC 2.2.1.9, 2.5.1.64, 4.1.1.71), encoded by WP_057736837.1.
Subsystem: Ubiquinone and other terpenoid-quinone biosynthesis

- CoA + 3-Oxoadipyl-CoA → Acetyl-CoA + Succinyl-CoA in the cytosol. 3-oxoadipyl-CoA thiolase (EC 2.3.1.174), encoded by WP_057736185.1.
Subsystem: Benzoate degradation

- (S)-2-Acetolactate + H+ → CO2 + R Acetoin in the cytosol. Acetolactate decarboxylase (EC 4.1.1.5), encoded by WP_057737224.1.
Subsystem: Carbohydrate Metabolism

- CoA + NAD+ + R Acetoin → Acetaldehyde + Acetyl-CoA + H+ + NADH in the cytosol. Acetoin dehydrogenase, encoded by WP_057737179.1 and WP_057737181.1 and WP_057737184.1 and WP_057737186.1.
Subsystem: Alternate Carbon, Butanediol Metabolism

- Acetyl phosphate + H2O → Acetate + H+ + Phosphate in the cytosol. Acylphosphatase (2) (EC 3.6.1.7), encoded by WP_057738293.1.
Subsystem: Pyruvate Met

- DAMP + DATP ⇌ 2 DADP in the cytosol. Adenylate kinase (d form), encoded by WP_057737894.1.
Subsystem: Nucleotides

- 5-amino-1-(5-phospho-D-ribosyl)imidazole + ATP + CO2 + H2O → 5-amino-1-(5-phospho-D-ribosyl)imidazole-4-carboxylate + ADP + 2 H+ + Phosphate in the cytosol. Phosphoribosylaminoimidazole carboxylase  ATP dependent, encoded by WP_057738001.1 and WP_057738008.1.
Subsystem: Purine metabolism (De novo)

- 5-amino-1-(5-phospho-D-ribosyl)imidazole + CO2 ⇌ 5-amino-1-(5-phospho-D-ribosyl)imidazole-4-carboxylate + H+ in the cytosol. Phosphoribosylaminoimidazole carboxylase (EC 4.1.1.21), no gene assigned.
Subsystem: IMP Biosynthesis

- 2-Oxoglutarate + D-Alanine ⇌ D-Glutamate + Pyruvate in the cytosol. D-alanine transaminase (EC 2.6.1.21), encoded by WP_057736571.1.
Subsystem: Stickland Reaction

- D-Glyceraldehyde + H+ + NADPH → Glycerol + NADP+ in the cytosol. Alcohol dehydrogenase  glycerol  NADP (EC 1.1.1.72), encoded by WP_057736456.1.
- ATP + Dihydroxyacetone → ADP + Dihydroxyacetone phosphate + H+ in the cytosol. Dihydroxyacetone kinase (EC 2.7.1.29), encoded by WP_057736342.1 or WP_057738696.1.
Subsystem: Glycerolipid metabolism

- H+ + NADH + Propanal ⇌ NAD+ + 1-Propanol in the cytosol. Alcohol dehydrogenase Propanal (EC 1.1.1.202), encoded by WP_057738442.1.
Subsystem: 1 2 Propanediol Catabolism

- Chorismate + Ammonium → Anthranilate + H+ + H2O + Pyruvate in the cytosol. Anthranilate synthase 2 (EC 4.1.3.27), encoded by WP_057736724.1 and WP_057736725.1.
Subsystem: Phenylalanine, tyrosine and tryptophan biosynthesis

- Betaine aldehyde + H2O + NAD+ → Glycine betaine + 2 H+ + NADH in the cytosol. Betaine-aldehyde dehydrogenase (EC 1.2.1.8), no gene assigned.
- Glycine + H+ + Lipoylprotein → CO2 + S Aminomethyldihydrolipoylprotein in the cytosol. Glycine-cleavage complex (EC 1.4.4.2), no gene assigned.
Subsystem: Glycine, serine and threonine metabolism

- CoA + 4 H+ + O-Succinylbenzoyl-CoA ⇌ Succinyl-CoA + Benzoyl-CoA in the cytosol. Benzoylsuccinyl-CoA thiolase, no gene assigned.
- 4 H+ + Succinyl-CoA + Benzoate ⇌ Succinate + Benzoyl-CoA in the cytosol. Succinyl:benzoate CoA transferase, no gene assigned.
Subsystem: Aromatic Compound degradation

- Dethiobiotin + 2 Sulfur → Biotin + H+ + Hydrogen sulfide in the cytosol. Biotin synthase (EC 2.8.1.6), encoded by WP_057736651.1.
Subsystem: Coenzymes and prosthetic groups

- O2 + Catechol → 2-Hydroxymuconate semialdehyde in the cytosol. Catechol 2 3 dioxygenase (EC 1.13.11.2), no gene assigned.
- H2O + 2-Hydroxymuconate semialdehyde → Formate + 2 H+ + 2-Oxopent-4-enoate in the cytosol. 2 hydroxymuconic semi aldehyde (EC 3.7.1.9), encoded by WP_057738878.1.
Subsystem: Aromatic Compounds Degradation, Toluene Pathway

- Choline + NAD+ → Betaine aldehyde + H+ + NADH in the cytosol. Choline dehydrogenase (EC 1.1.1.1), encoded by WP_083489090.1.
Subsystem: Other Amino Acid Metabolism

- H2O + Choline sulfate → Choline + H+ + Sulfate in the cytosol. CHOLINE-SULFATASE-RXN (EC 3.1.6.6), no gene assigned.
Subsystem: Alternate Carbon and Nitrogen source, Amines and Polyamines Metabolism

- Dihydroneopterin → Glycolaldehyde + 2 Amino 4 hydroxy 6 hydroxymethyl 7 8 dihydropteridine in the cytosol. Dihydroneopterin aldolase, encoded by WP_057737374.1.
- 4-Aminobenzoate + 2 Amino 4 hydroxy 6 hydroxymethyl 7 8 dihydropteridine → Dihydropteroate + H2O in the cytosol. Dihydropteroate synthase, encoded by WP_057737382.1.
Subsystem: Folate biosynthesis

- CoA + 2 H2O + 1,2-Dihydroxy-1,2-dihydrophenylacetyl-CoA → (3S)-3-Hydroxyadipyl-CoA + Acetyl-CoA + H+ + H2 in the cytosol. 1,2-Dihydroxy-1,2-dihydrophenylacetyl-CoA Hydratase/Isomerase/Ketothiolase complex, no gene assigned.
Subsystem: Phenylacetyl-CoA pathway

- GTP + 3 H2O → Formate + 2 H+ + Diphosphate + 2 5 Diamino 6 hydroxy 4 5 phosphoribosylamino pyrimidine in the cytosol. GTP cyclohydrolase II, encoded by WP_057736366.1.
- H+ + H2O + 2 5 Diamino 6 hydroxy 4 5 phosphoribosylamino pyrimidine → 5-Amino-6-(5'-phosphoribosylamino)uracil + Ammonium in the cytosol. Diaminohydroxyphosphoribosylaminopyrimidine deaminase, encoded by WP_057736364.1.
Subsystem: Riboflavin metabolism

- Farnesyl diphosphate + 7 Isopentenyl diphosphate → 7 Diphosphate + All trans Decaprenyl diphosphate in the cytosol. Decaprenyl synthase (EC 2.5.1.91), no gene assigned.
- Isopentenyl diphosphate + All trans Decaprenyl diphosphate → Diphosphate + Undecaprenyl diphosphate in the cytosol. Undecaprenyl-diphosphate synthase, encoded by WP_057736151.1.
Subsystem: Polyprenyl Metabolism

- D-Fructose 1-phosphate ⇌ Dihydroxyacetone phosphate + D-Glyceraldehyde in the cytosol. D Fructose 1 phosphate D glyceraldehyde 3 phosphate lyase (EC 4.1.2.13), encoded by WP_057737264.1.
Subsystem: Fructose and mannose metabolism

- Methanesulfonate + O2 + Flavin mononucleotide reduced → Formaldehyde + FMN + H+ + H2O + Sulfite in the cytosol. FmnRD dependent monooxygenase  methanesulfonate, no gene assigned.
Subsystem: Phosphate and sulfur

- Reduced FMN + O2 + Taurine → Aminoacetaldehyde + FMN + H+ + H2O + Sulfite in the cytosol. FMNH2 dependent monooxygenase, no gene assigned.
- 5 H+ + 3 NADPH + Sulfite → 3 H2O + Hydrogen sulfide + 3 NADP+ in the cytosol. Sulfite reductase (NADPH2) (EC 1.8.1.2), no gene assigned.
Subsystem: Sulfur metabolism

- 2 Fe3+ [extracellular space] + Ubiquinol [cytosol] → 2 Fe2+ [extracellular space] + 2 H+ [extracellular space] + Ubiquinone [cytosol]. Quinon:iron(III) oxidoreductase, no gene assigned.
Subsystem: Energy Metabolism

- 5,6,7,8-Tetrahydrofolate + S Aminomethyldihydrolipoylprotein → 5,10-Methylenetetrahydrofolate + Ammonium + Dihydrolipolprotein in the cytosol. Glycine cleavage complex (EC 2.1.2.10), no gene assigned.
Subsystem: One carbon pool by folate

- 4-Aminobutanoate [cytosol] + L-Glutamate [extracellular space] ⇌ L-Glutamate [cytosol] + 4-Aminobutanoate [extracellular space]. 4-aminobutyrate/glutamate antiport, encoded by WP_057736208.1.
Subsystem: Putative Transporters

- ATP + (R)-Glycerate → 3-Phospho-D-glycerate + ADP + H+ in the cytosol. Glycerate kinase (EC 2.7.1.31), encoded by WP_057737680.1.
Subsystem: Glyoxylate Metabolism

- Glycolate + O2 → Glyoxylate + Hydrogen peroxide in the cytosol. Glycolate oxidase (EC 1.1.3.15), encoded by WP_057737212.1.
Subsystem: Glyoxylate and dicarboxylate metabolism

- (R)-S-Lactoylglutathione ⇌ Reduced glutathione + Methylglyoxal in the cytosol. Glyoxalase I; Ni-dependent (EC 4.4.1.5), no gene assigned.
Subsystem: Calvin cycle/Pentose phosphate pathway

- 2 Reduced glutathione + Hydrogen peroxide → Oxidized glutathione + 2 H2O in the cytosol. Glutathione peridoxase (EC 1.11.1.9), encoded by WP_057736203.1.
Subsystem: Glutathione metabolism

- ATP [cytosol] + H2O [cytosol] + L-Lysine [extracellular space] → ADP [cytosol] + H+ [cytosol] + L-Lysine [cytosol] + Phosphate [cytosol]. L-lysine transport via ABC system (EC 3.6.3.21), encoded by WP_057738707.1.
- ATP [cytosol] + H2O [cytosol] + L-Threonine [extracellular space] → ADP [cytosol] + H+ [cytosol] + Phosphate [cytosol] + L-Threonine [cytosol]. L-threonine transport via ABC system, encoded by WP_057737103.1 and WP_057737106.1 and WP_057737108.1 and WP_057737109.1 and WP_057737131.1.
Subsystem: ATP-driven transport

- H2O + Maltose → 2 D-Glucose in the cytosol. Alpha glucosidase (EC 3.2.1.20), encoded by WP_057737586.1 or WP_057737784.1.
Subsystem: Starch and sucrose metabolism

- D-Glucose 6-phosphate → 1D-myo-Inositol 1-phosphate in the cytosol. Myo Inositol 1 phosphate synthase (EC 5.5.1.4), no gene assigned.
Subsystem: Inositol phosphate metabolism

- ATP + Deamino-NAD+ + L-Glutamine + H2O → AMP + L-Glutamate + H+ + NAD+ + Diphosphate in the cytosol. Nicotinate-mononucleotide adenylyltransferase (EC 6.3.5.1), encoded by WP_057737710.1.
- H2O + NMN → Phosphate + N Ribosylnicotinamide C11H15N2O5 in the cytosol. Nicotinamide ribonucleotide phosphohydrolase (EC 3.1.3.5), no gene assigned.
Subsystem: NAD Metabolism

- H+ + Nicotinate + 5-Phospho-alpha-D-ribose 1-diphosphate → Nicotinate D-ribonucleotide + Diphosphate in the cytosol. NAPRTase (EC 2.4.2.11), encoded by WP_057735818.1 or WP_057738543.1.
Subsystem: Nicotinate and nicotinamide metabolism

- H+ + Ammonia ⇌ Ammonium in the cytosol. Ammomnium proton dissociation, spontaneous (no gene).
Subsystem: Other

- ATP + H2O → ADP + H+ + Phosphate in the cytosol. Nucleoside-triphosphatase (ATP) (EC 3.6.4.9), encoded by WP_057735986.1 or WP_057736137.1 or WP_057736797.1.
- ATP + H2O → ADP + H+ + Phosphate in the cytosol. ATP maintenance requirement (EC 3.6.1.15, 3.6.1.3, 3.6.1.5), spontaneous (no gene).
Subsystem: Biomass and maintenance functions

- Glyceraldehyde 3-phosphate + L-Glutamine + Alpha-D-Ribose 5-phosphate → L-Glutamate + H+ + 3 H2O + Phosphate + Pyridoxal 5'-phosphate in the cytosol. Pyridoxal-5-phosphate synthase, no gene assigned.
- N2-Acetyl-L-ornithine + L-Glutamate ⇌ N-Acetyl-L-glutamate + Ornithine in the cytosol. Ornithine transacetylase (EC 2.3.1.35), encoded by WP_057737220.1 or WP_057737938.1.
Subsystem: Amino Acid Metabolism

- Phenylacetic acid [extracellular space] ⇌ Phenylacetic acid [periplasm]. Phenylacetic acid transport via outer membrane porin, encoded by WP_057737540.1.
Subsystem: Aromatic Acid Breakdown

- H+ + Pyruvate + Lipoamide → CO2 + S-Acetyldihydrolipoamide in the cytosol. Pyruvate dehydrogenase (lipoamide) (EC 1.2.4.1), encoded by WP_042253022.1.
- CoA + S-Acetyldihydrolipoamide ⇌ Acetyl-CoA + Dihydrolipoamide in the cytosol. Pyruvate dehydrogenase (dihydrolipoamide) reversible (EC 2.3.1.12), no gene assigned.
Subsystem: Gluconeogenesis

- NAD+ + Dihydrolipoamide → H+ + NADH + Lipoamide in the cytosol. Pyruvate dehydrogenase (dihydrolipoamide dehydrogenase) reversible (EC 1.8.1.4), encoded by WP_042253022.1 or WP_057736235.1 or WP_057737179.1.
Subsystem: TCA cycle

- H2 + O2 + Phenylacetyl-CoA → 1,2-Dihydroxy-1,2-dihydrophenylacetyl-CoA in the cytosol. Phenylacetyl-CoA oxygenase/reductase, no gene assigned.
Subsystem: Phenylalanine metabolism

- ATP + Diphosphate → ADP + Inorganic triphosphate in the cytosol. Polyphosphate kinase, encoded by WP_057735586.1.
Subsystem: Respiration

- D-4'-Phosphopantothenate + CTP + L-Cysteine → N-((R)-4-Phosphopantothenoyl)-L-cysteine + CDP + H+ + Phosphate in the cytosol. Phosphopantothenate-cysteine ligase (EC 6.3.2.5), encoded by WP_057735980.1.
Subsystem: Vitamins and Cofactor Biosynthesis

- 2 Hydrogen peroxide + Pyridoxamine → 2 H2O + Ammonium + 0.5 O2 + Pyridoxal in the cytosol. Pyridoxal oxidase (EC 1.4.3.5), no gene assigned.
Subsystem: Pyridoxine Metabolism

- H2O + Raffinose → D-Fructose + Melibiose in the cytosol. Raffinose hydrolyzing enzyme (EC 3.2.1.26), encoded by WP_057737918.1 or WP_057737922.1.
Subsystem: Raffinose Metabolism

- H2O + Raffinose → D-Fructose + Melibiose in the periplasm. Raffinose hydrolase (EC 3.2.1.26), encoded by WP_057737922.1.
Subsystem: Alternate Carbon source

- H+ [extracellular space] + Ribitol [extracellular space] → H+ [cytosol] + Ribitol [cytosol]. Ribitol transport in via proton symporter, no gene assigned.
- NAD+ + Ribitol ⇌ H+ + NADH + D-Ribulose in the cytosol. Ribitol dehydrogenase (EC 1.1.1.56), encoded by WP_083489064.1.
Subsystem: Pentose and glucuronate interconversions

- Pyruvate + L-Serine ⇌ L-Alanine + Hydroxypyruvate in the cytosol. Serine-pyruvate aminotransferase (EC 2.6.1.51), no gene assigned.
Subsystem: Alanine, aspartate and glutamate metabolism

- DTDP-L-rhamnose + NADP+ ⇌ DTDP-4-dehydro-6-deoxy-L-mannose + H+ + NADPH in the cytosol. DTDP-4-dehydrorhamnose reductase (EC 1.1.1.133), encoded by WP_057738893.1.
Subsystem: Lipopolysaccharide biosynthesis

- Hydrogen peroxide + Reduced thioredoxin → 2 H2O + Oxidized thioredoxin in the cytosol. Hydrogen peroxide reductase (thioredoxin) (EC 1.11.1.16), encoded by WP_057735927.1 and WP_057736398.1.
Subsystem: Cofactor and Prosthetic Group Metabolism

- L-Allo-threonine → Acetaldehyde + Glycine in the cytosol. L-allo-Threonine Aldolase (EC 4.1.2.5), encoded by WP_057735517.1.
- L-Threonine → Acetaldehyde + Glycine in the cytosol. Threonine aldolase (EC 4.1.2.5), encoded by WP_057735517.1.
Subsystem: Glycine, serine, alanine, and threonine metabolism

- H2O + Thiamin → 4-Amino-5-hydroxymethyl-2-methylpyrimidine + 4-Methyl-5-(2-hydroxyethyl)-thiazole + H+ in the cytosol. Thiaminase (EC 3.5.99.2), no gene assigned.
Subsystem: Thiamine metabolism

- 2-Oxoglutarate + L-Tryptophan ⇌ L-Glutamate + Indolepyruvate in the cytosol. Tryptophan transaminase (EC 2.6.1.27), encoded by WP_057738440.1.
Subsystem: Tryptophan metabolism

- H2O + UDP-N-acetyl-D-glucosamine → N-Acetyl-D-mannosamine + H+ + UDP in the cytosol. UDP-N-acetyl-D-glucosamine 2-epimerase (Hydrolysis) (EC 5.1.3.7), encoded by WP_057737535.1.
Subsystem: Aminosugar metabolism